Organism: Niallia endozanthoxylica. Proteins placed by automatic annotation (unreviewed entries).

Sub-pathway: cob(II)yrinate a,c-diamide from sirohydrochlorin (anaerobic route)
Step 6 of 10: cobalt-precorrin-5B (C(1))-methyltransferase (EC 2.1.1.195). Genes: cbiD (F4V44_12155, A0A5J5HRE9)
  Co-precorrin-5B + S-adenosyl-L-methionine = Co-precorrin-6A + S-adenosyl-L-homocysteine [RHEA:26285]
Step 10 of 10: cobyrinate a,c-diamide synthase (glutamine-hydrolyzing) (EC 6.3.5.11). Genes: cbiA (F4V44_12130, A0A5J5HRY8)
  cob(II)yrinate + 2 L-glutamine + 2 ATP + 2 H2O = cob(II)yrinate a,c diamide + 2 L-glutamate + 2 ADP + 2 phosphate + 2 H(+) [RHEA:26289]

Sub-pathway: adenosylcobalamin from cob(II)yrinate a,c-diamide
Step 2 of 7: corrinoid adenosyltransferase (EC 2.5.1.17). Genes: F4V44_21725 (A0A5J5HB07)
  2 cob(II)yrinate a,c diamide + reduced [electron-transfer flavoprotein] + 2 ATP = 2 adenosylcob(III)yrinate a,c-diamide + 2 triphosphate + oxidized [electron-transfer flavoprotein] + 3 H(+) [RHEA:11528]
  2 cob(II)alamin + reduced [electron-transfer flavoprotein] + 2 ATP = 2 adenosylcob(III)alamin + 2 triphosphate + oxidized [electron-transfer flavoprotein] + 3 H(+) [RHEA:28671]
Step 5 of 7: adenosylcobinamide-phosphate guanylyltransferase (EC 2.7.7.62); adenosylcobinamide kinase (EC 2.7.1.156). Genes: F4V44_21700 (A0A5J5HBS0)
  adenosylcob(III)inamide phosphate + GTP + H(+) = adenosylcob(III)inamide-GDP + diphosphate [RHEA:22712]
  adenosylcob(III)inamide + GTP = adenosylcob(III)inamide phosphate + GDP + H(+) [RHEA:15765]
  adenosylcob(III)inamide + ATP = adenosylcob(III)inamide phosphate + ADP + H(+) [RHEA:15769]
Step 5 of 7: adenosylcobinamide-phosphate guanylyltransferase (EC 2.7.7.62); adenosylcobinamide kinase (EC 2.7.1.156). Genes: F4V44_21720 (A0A5J5H9W0)
  adenosylcob(III)inamide phosphate + GTP + H(+) = adenosylcob(III)inamide-GDP + diphosphate [RHEA:22712]
  adenosylcob(III)inamide + ATP = adenosylcob(III)inamide phosphate + ADP + H(+) [RHEA:15769]
  adenosylcob(III)inamide + GTP = adenosylcob(III)inamide phosphate + GDP + H(+) [RHEA:15765]
Step 7 of 7: adenosylcobinamide-GDP ribazoletransferase (EC 2.7.8.26). Genes: cobS (F4V44_21710, A0A5J5H8U0)
  alpha-ribazole + adenosylcob(III)inamide-GDP = adenosylcob(III)alamin + GMP + H(+) [RHEA:16049]
  alpha-ribazole 5'-phosphate + adenosylcob(III)inamide-GDP = adenosylcob(III)alamin 5'-phosphate + GMP + H(+) [RHEA:23560]

Not placed at a step:
Member: threonine-phosphate decarboxylase (EC 4.1.1.81). Genes: F4V44_21695 (A0A5J5HBZ7)
  O-phospho-L-threonine + H(+) = (R)-1-aminopropan-2-yl phosphate + CO2 [RHEA:11492]
Other members. Genes: cobD (F4V44_21690, A0A5J5H8Z2), cobQ (F4V44_21705, A0A5J5HC55), cobM (F4V44_12140, A0A5J5HQ24), cobQ (F4V44_12095, A0A5J5HQ50), cobI (F4V44_12145, A0A5J5HQ56), cbiN (F4V44_12185, A0A5J5HQC4), cbiE (F4V44_12150, A0A5J5HQH0), cbiM (F4V44_12190, A0A5J5HRZ8), cobK (F4V44_12165, A0A5J5HSN0), cobJ (F4V44_12170, A0A5J5HU60), F4V44_12160 (A0A5J5HUB4)

Pathway: adenosylcobalamin biosynthesis (cofactor biosynthesis) in Niallia endozanthoxylica.
